Lipoprotein biosynthesis (N-acyl transfer) in Chitinophaga skermanii

Class: Protein modification. Proteins placed by automatic annotation (unreviewed entries).

Member: apolipoprotein N-acyltransferase (EC 2.3.1.269). Genes: lnt (LX64_04790, A0A327Q1X2)
  N-terminal S-1,2-diacyl-sn-glyceryl-L-cysteinyl-[lipoprotein] + a glycerophospholipid = N-acyl-S-1,2-diacyl-sn-glyceryl-L-cysteinyl-[lipoprotein] + a 2-acyl-sn-glycero-3-phospholipid + H(+) [RHEA:48228]
